L-arginine biosynthesis in Sulfurimonas hongkongensis

Class: Amino-acid biosynthesis. Proteins placed by automatic annotation (unreviewed entries).

Sub-pathway: N(2)-acetyl-L-ornithine from L-glutamate
Step 1 of 4: amino-acid N-acetyltransferase (EC 2.3.1.1); glutamate N-acetyltransferase (EC 2.3.1.35). Genes: argJ (M947_03660, T0JG99)
  L-glutamate + acetyl-CoA = N-acetyl-L-glutamate + CoA + H(+) [RHEA:24292]
  N(2)-acetyl-L-ornithine + L-glutamate = N-acetyl-L-glutamate + L-ornithine [RHEA:15349]
Step 2 of 4: acetylglutamate kinase (EC 2.7.2.8). Genes: argB (M947_09360, T0JBM6)
  N-acetyl-L-glutamate + ATP = N-acetyl-L-glutamyl 5-phosphate + ADP [RHEA:14629]
Step 3 of 4: N-acetyl-gamma-glutamyl-phosphate reductase (EC 1.2.1.38). Genes: argC (M947_04830, T0KSC6)
  N-acetyl-L-glutamate 5-semialdehyde + phosphate + NADP(+) = N-acetyl-L-glutamyl 5-phosphate + NADPH + H(+) [RHEA:21588]

Sub-pathway: carbamoyl phosphate from bicarbonate
Step 1 of 1: carbamoyl-phosphate synthase (glutamine-hydrolyzing) (EC 6.3.5.5). Genes: carA (M947_05920, T0L179)
  hydrogencarbonate + L-glutamine + 2 ATP + H2O = carbamoyl phosphate + L-glutamate + 2 ADP + phosphate + 2 H(+) [RHEA:18633]
  L-glutamine + H2O = L-glutamate + NH4(+) [RHEA:15889]
Step 1 of 1: carbamoyl-phosphate synthase (glutamine-hydrolyzing) (EC 6.3.5.5); carbamoyl-phosphate synthase (ammonia) (EC 6.3.4.16). Genes: carB (M947_10465, T0J9D9)
  hydrogencarbonate + L-glutamine + 2 ATP + H2O = carbamoyl phosphate + L-glutamate + 2 ADP + phosphate + 2 H(+) [RHEA:18633]
  hydrogencarbonate + NH4(+) + 2 ATP = carbamoyl phosphate + 2 ADP + phosphate + 2 H(+) [RHEA:18029]

Sub-pathway: L-arginine from L-ornithine and carbamoyl phosphate
Step 2 of 3: argininosuccinate synthase (EC 6.3.4.5). Genes: argG (M947_02180, T0JU95)
  L-citrulline + L-aspartate + ATP = 2-(N(omega)-L-arginino)succinate + AMP + diphosphate + H(+) [RHEA:10932]
Step 3 of 3: argininosuccinate lyase (EC 4.3.2.1). Genes: argH (M947_09305, T0J358)
  2-(N(omega)-L-arginino)succinate = fumarate + L-arginine [RHEA:24020]
